Arginine biosynthesis - Candidatus Legionella polyplacis
KEGG pathway les00220
Organism: Candidatus Legionella polyplacis (Prokaryotes > Bacteria > other Gammaproteobacteria > Legionella)
The steps and any description are KEGG's general ones. This genome's genes are matched to them by orthology.
Class: Metabolism > Amino acid metabolism

## Reactions
Ammonia => L-Glutamine. ATP + L-Glutamate + Ammonia <=> ADP + Orthophosphate + L-Glutamine (R00253, EC 6.3.1.2). Catalysed by glutamine synthetase: CCU22_01930.
L-Glutamate <=> Ammonia. L-Glutamate + NAD+ + H2O <=> 2-Oxoglutarate + Ammonia + NADH + H+ (R00243, EC 1.4.1.2). Catalysed by glutamate dehydrogenase: CCU22_00135.
